A KEGG organism pathway
Organism: Paraurantiacibacter namhicola (Prokaryotes > Bacteria > Alphaproteobacteria > Paraurantiacibacter)
Derived from the reference map by orthology, which does not show that the pathway is active here.

Reactions
- Ammonia => L-Glutamine. ATP + L-Glutamate + Ammonia <=> ADP + Orthophosphate + L-Glutamine (R00253, EC 6.3.1.2). Catalysed by glutamine synthetase: glnA (A6F65_02288).
- L-Glutamate <=> Ammonia. L-Glutamate + NAD+ + H2O <=> 2-Oxoglutarate + Ammonia + NADH + H+ (R00243, EC 1.4.1.2). Catalysed by glutamate dehydrogenase: gdhB (A6F65_00549).
- L-Glutamate <=> Ammonia. L-Glutamate + NADP+ + H2O <=> 2-Oxoglutarate + Ammonia + NADPH + H+ (R00248, EC 1.4.1.13). Catalysed by glutamate synthase (NADPH) large chain: gltB_2 (A6F65_00601); glutamate synthase (NADPH) small chain: gltB_1 (A6F65_00600).
- L-Glutamine => L-Glutamate. 2 L-Glutamate + NADP+ <=> L-Glutamine + 2-Oxoglutarate + NADPH + H+ (R00114, EC 1.4.1.13). Catalysed by glutamate synthase (NADPH) large chain: gltB_2; glutamate synthase (NADPH) small chain: gltB_1.
- CO2 => HCO3-. HCO3- + H+ <=> CO2 + H2O (R10092, EC 4.2.1.1). Catalysed by carbonic anhydrase: mtcA2 (A6F65_00233); carbonic anhydrase: cah (A6F65_01572).
- 2-Nitropropane => Nitrite. Ethylnitronate + Oxygen + Reduced FMN <=> Acetaldehyde + Nitrite + FMN + H2O (R00025, EC 1.13.12.16). Catalysed by nitronate monooxygenase: A6F65_01403.
- Nitrile => Ammonia. Nitrile + 2 H2O <=> Carboxylate + Ammonia (R00540, EC 3.5.5.1). Catalysed by nitrilase: A6F65_01457.

Name of this pathway: Nitrogen metabolism - Paraurantiacibacter namhicola
KEGG pathway anh00910
Class: Metabolism > Energy metabolism
